# IgSF CAM signaling - Ziziphus jujuba (Chinese jujube)
KEGG pathway zju04517
Organism: Ziziphus jujuba (Chinese jujube) (Eukaryotes > Plants > Eudicots > Buckthorn family)
Genes are placed on KEGG's reference pathway by orthology. The organism may not use every step.

[Genes]
* 107410151: tubulin alpha-3 chain [K07374]
* 107415010: tubulin alpha-3 chain [K07374]
* 107415605: tubulin alpha chain [K07374]
* 107432703: tubulin alpha-3 chain [K07374]
* TUA (107435591): tubulin alpha chain-like [K07374]
* 107407790: tubulin beta chain [K07375]
* 107410332: tubulin beta-4 chain [K07375]
* 107414521: tubulin beta-1 chain [K07375]
* 107418006: tubulin beta chain [K07375]
* 107418539: tubulin beta chain [K07375]
* 107429900: tubulin beta chain [K07375]
* 107430752: tubulin beta-1 chain [K07375]
* 107431552: tubulin beta-5 chain [K07375]
* 107403987: uncharacterized protein LOC107403987 [K10418]
* 107405172: dynein light chain 1, cytoplasmic [K10418]
* 107414313: dynein light chain 1, cytoplasmic [K10418]
* 107420686: uncharacterized protein LOC107420686 [K10418]
* 107429274: dynein light chain 1, cytoplasmic [K10418]
* 107430359: uncharacterized protein LOC107430359 [K10418]
* 107430656: uncharacterized protein LOC107430656 [K10418]
* 107431806: uncharacterized protein LOC107431806 [K10418]
* 107433141: uncharacterized protein LOC107433141 [K10418]
* 107410932: rac-like GTP-binding protein RAC13 [K04392]
* 107418460: rac-like GTP-binding protein 3 [K04392]
* 107420406: rac-like GTP-binding protein RAC1 [K04392]
* 107424469: rac-like GTP-binding protein RHO1 [K04392]
* 107427496: rac-like GTP-binding protein 5 [K04392]
* 107431777: rac-like GTP-binding protein ARAC7 [K04392]
* 132803647: rac-like GTP-binding protein RAC2 isoform X2 [K04392]
* 107412572: shaggy-related protein kinase kappa [K03083; EC 2.7.11.26]
* 107403497: actin-related protein 2 [K17260]
* 107428515: actin-related protein 3 [K18584]
* 107416377: actin-related protein 2/3 complex subunit 1B [K05757]
* 107407273: actin-related protein 2/3 complex subunit 2A [K05758]
* 107407198: actin-related protein 2/3 complex subunit 3 isoform X1 [K05756]
* 107422420: actin-related protein 2/3 complex subunit 4 isoform X1 [K05755]
* 107424250: actin-related protein 2/3 complex subunit 5A [K05754]
* 107411133: mitogen-activated protein kinase homolog NTF6 [K04371; EC 2.7.11.24]
* 107413089: 3-phosphoinositide-dependent protein kinase 1 [K06276; EC 2.7.11.1]
* 107418512: uncharacterized protein LOC107418512 isoform X1 [K06085]
* 107432800: mitogen-activated protein kinase kinase 6 [K04368; EC 2.7.12.2]
